Organism: Loigolactobacillus coryniformis subsp. torquens DSM 20004 = KCTC 3535. Proteins placed by automatic annotation (unreviewed entries).

Member: non-specific protein-tyrosine kinase (EC 2.7.10.2). Genes: LC20004_00045 (A0A2D1KK06)
  L-tyrosyl-[protein] + ATP = O-phospho-L-tyrosyl-[protein] + ADP + H(+) [RHEA:10596]

Pathway: capsule polysaccharide biosynthesis (capsule biogenesis) in Loigolactobacillus coryniformis subsp. torquens DSM 20004 = KCTC 3535.
